Organism: Lysobacter enzymogenes. Proteins placed by automatic annotation (unreviewed entries).

Member: cytochrome-c oxidase (EC 7.1.1.9). Genes: ccoN (GLE_0287, A0A0S2DB73)
  4 Fe(II)-[cytochrome c] + O2 + 8 H(+)(in) = 4 Fe(III)-[cytochrome c] + 2 H2O + 4 H(+)(out) [RHEA:11436]

Pathway: oxidative phosphorylation (energy metabolism) in Lysobacter enzymogenes.
